Nucleotide Salvage Pathway in Lactobacillus paracollinoides TMW 1 1994
Subsystem of EMBL GEMs Lactobacillus paracollinoides TMW 1 1994, a genome-scale metabolic model of Lactobacillus paracollinoides TMW 1 1994. It holds 71 reactions and 47 genes.
The model file names no subsystems; reactions are grouped by the subsystem or pathway that their identifiers have in BiGG, VMH, KEGG or MetaCyc, so a group may be only a fragment of its pathway.

1. Adenylate kinase (ADK1), EC 2.7.4.3
   AMP + ATP ⇌ 2 ADP  (cytosol)
   Genes: WP_056987474.1

2. Adentylate kinase (GTP) (ADK3), EC 2.7.4.4
   AMP + GTP ⇌ ADP + GDP  (cytosol)

3. Adenylate cyclase (ADNCYC), EC 4.6.1.1
   ATP → CAMP + Diphosphate  (cytosol)

4. 3',5'-cyclic-nucleotide phosphodiesterase (PDE1), EC 3.1.4.53
   CAMP + H2O → AMP + H+  (cytosol)
   Genes: WP_054710555.1 or WP_065911515.1 or WP_083215429.1

5. ATP amine hydrolysis (spontaneous) (ATPHs), EC 3.5.4.18
   ATP + H+ + H2O → ITP + Ammonium  (cytosol)
   Genes: none (spontaneous)

6. Adentylate kinase (ITP) (ADK4)
   AMP + ITP ⇌ ADP + IDP  (cytosol)

7. Nucleoside-triphosphatase (ITP) (NTP10), EC 3.6.1.5
   H2O + ITP → H+ + IDP + Phosphate  (cytosol)
   Genes: WP_065903329.1

8. Nucleoside triphosphate pyrophosphorylase (itp) (NTPP9), EC 3.6.1.8
   H2O + ITP → H+ + IMP + Diphosphate  (cytosol)
   Genes: WP_054710626.1

9. Cytosine deaminase (CSND), EC 3.5.4.1
   Cytosine + H+ + H2O → Ammonium + Uracil  (cytosol)
   Genes: WP_056987569.1 or WP_065902492.1

10. Dihydrouracil dehydrogenase (NAD) (DURADx), EC 1.3.1.1
   5,6-dihydrouracil + NAD+ ⇌ H+ + NADH + Uracil  (cytosol)
   Genes: WP_054709484.1 and WP_056987605.1

11. Deoxyuridine phosphorylase (DURIPP), EC 2.4.2.4
   Deoxyuridine + Phosphate ⇌ 2-Deoxy-D-ribose 1-phosphate + Uracil  (cytosol)
   Genes: WP_065900999.1

12. Purine-nucleoside phosphorylase (Deoxyadenosine) (PUNP2), EC 2.4.2.1
   Deoxyadenosine + Phosphate ⇌ 2-Deoxy-D-ribose 1-phosphate + Adenine  (cytosol)
   Genes: WP_065901003.1

13. Purine-nucleoside phosphorylase (Deoxyguanosine) (PUNP4), EC 2.4.2.4
   Deoxyguanosine + Phosphate ⇌ 2-Deoxy-D-ribose 1-phosphate + Guanine  (cytosol)
   Genes: WP_065901003.1

14. Purine-nucleoside phosphorylase (Deoxyinosine) (PUNP6), EC 2.4.2.4
   Deoxyinosine + Phosphate ⇌ 2-Deoxy-D-ribose 1-phosphate + Hypoxanthine  (cytosol)
   Genes: WP_065901003.1

15. Thymidine phosphorylase (TMDPP), EC 2.4.2.4
   Phosphate + Thymidine ⇌ 2-Deoxy-D-ribose 1-phosphate + Thymine  (cytosol)
   Genes: WP_065900999.1

16. Hypoxanthine phosphoribosyltransferase (Hypoxanthine) (HXPRT), EC 2.4.2.8
   Hypoxanthine + 5-Phospho-alpha-D-ribose 1-diphosphate → IMP + Diphosphate  (cytosol)
   Genes: WP_056987554.1

17. Purine-nucleoside phosphorylase (Inosine) (PUNP5), EC 2.4.2.15
   Inosine + Phosphate ⇌ Hypoxanthine + Alpha-D-Ribose 1-phosphate  (cytosol)
   Genes: WP_065901003.1

18. Purine-nucleoside phosphorylase (Adenosine) (PUNP1), EC 2.4.2.1
   Adenosine + Phosphate ⇌ Adenine + Alpha-D-Ribose 1-phosphate  (cytosol)
   Genes: WP_065901003.1

19. Adenine phosphoribosyltransferase (ADPT), EC 2.4.2.8
   Adenine + 5-Phospho-alpha-D-ribose 1-diphosphate → AMP + Diphosphate  (cytosol)
   Genes: WP_056987868.1 or WP_065911547.1

20. Purine-nucleoside phosphorylase (Guanosine) (PUNP3), EC 2.4.2.15
   Guanosine + Phosphate ⇌ Guanine + Alpha-D-Ribose 1-phosphate  (cytosol)
   Genes: WP_065901003.1

21. Guanine phosphoribosyltransferase (GUAPRT), EC 2.4.2.8
   Guanine + 5-Phospho-alpha-D-ribose 1-diphosphate → GMP + Diphosphate  (cytosol)
   Genes: WP_056987554.1 or WP_056987868.1 or WP_065911547.1

22. Guanylate kinase (GMP:ATP) (GK1), EC 2.7.4.8
   ATP + GMP ⇌ ADP + GDP  (cytosol)
   Genes: WP_054708665.1 or WP_065912161.1

23. 5'-nucleotidase (GMP) (NTD9), EC 3.1.3.5
   GMP + H2O → Guanosine + Phosphate  (cytosol)
   Genes: WP_054709465.1

24. Purine-nucleoside phosphorylase (Xanthosine) (PUNP7), EC 2.4.2.1
   Phosphate + Xanthosine ⇌ Alpha-D-Ribose 1-phosphate + Xanthine  (cytosol)
   Genes: WP_065901003.1

25. Pyrimidine-nucleoside phosphorylase (uracil) (PYNP2r), EC 2.4.2.3
   Phosphate + Uridine ⇌ Alpha-D-Ribose 1-phosphate + Uracil  (cytosol)
   Genes: WP_065900999.1

26. Uracil phosphoribosyltransferase (UPPRT), EC 2.4.2.9
   5-Phospho-alpha-D-ribose 1-diphosphate + Uracil → Diphosphate + UMP  (cytosol)
   Genes: WP_054707177.1 or WP_065911804.1

27. 5'-nucleotidase (UMP) (NTD2), EC 3.1.3.5
   H2O + UMP → Phosphate + Uridine  (cytosol)
   Genes: WP_054709465.1 or WP_065912507.1

28. Uridine kinase  ATPUridine (URIK1), EC 2.7.1.48
   ATP + Uridine → ADP + H+ + UMP  (cytosol)
   Genes: WP_054707320.1

29. UMP kinase (UMPK), EC 2.7.4.4
   ATP + UMP ⇌ ADP + UDP  (cytosol)
   Genes: WP_065903022.1 or WP_065903130.1

30. Uridine kinase (GTP:Uridine) (URIK2), EC 2.7.1.48
   GTP + Uridine → GDP + H+ + UMP  (cytosol)
   Genes: WP_054707320.1

31. Xanthine phosphoribosyltransferase (XPPT), EC 2.4.2.8
   5-Phospho-alpha-D-ribose 1-diphosphate + Xanthine → Diphosphate + Xanthosine 5'-phosphate  (cytosol)
   Genes: WP_056987454.1 or WP_065911547.1

32. 5'-nucleotidase (XMP) (NTD10), EC 3.1.3.5
   H2O + Xanthosine 5'-phosphate → Phosphate + Xanthosine  (cytosol)
   Genes: WP_054709465.1

33. Xanthosine hydrolase (XTSNH), EC 3.2.2.1
   H2O + Xanthosine → D-Ribose + Xanthine  (cytosol)
   Genes: WP_054711669.1

34. Cytidylate kinase (CMP) (CYTK1), EC 2.7.4.25
   ATP + CMP ⇌ ADP + CDP  (cytosol)
   Genes: WP_065903130.1

35. Ribonucleoside-diphosphate reductase (CDP) (RNDR3), EC 1.17.4.1
   CDP + Reduced thioredoxin → DCDP + H2O + Oxidized thioredoxin  (cytosol)
   Genes: WP_054708648.1 or (WP_065912363.1 and WP_065912368.1)

36. Cytidylate kinase (dCMP) (CYTK2), EC 2.7.4.25
   ATP + DCMP ⇌ ADP + DCDP  (cytosol)
   Genes: WP_065903130.1

37. Nucleoside-diphosphate kinase (ATP:dCDP) (NDPK7), EC 2.7.4.6
   ATP + DCDP ⇌ ADP + DCTP  (cytosol)

38. Deoxyadenylate kinase (DADK), EC 2.7.4.3
   ATP + DAMP ⇌ ADP + DADP  (cytosol)
   Genes: WP_054709994.1 or WP_056987474.1

39. DATP amine hydrolysis (spontaneous) (DATPHs)
   DATP + H+ + H2O → DITP + Ammonium  (cytosol)
   Genes: none (spontaneous)

40. Nucleoside triphosphate pyrophosphorylase (ditp) (NTPP10), EC 3.6.1.66
   DITP + H2O → DIMP + H+ + Diphosphate  (cytosol)
   Genes: WP_054710626.1 or WP_056987318.1

41. 5'-nucleotidase (dIMP) (NTD12)
   DIMP + H2O → Deoxyinosine + Phosphate  (cytosol)

42. Deoxyguanylate kinase (dGMP:ATP) (DGK1), EC 2.7.4.8
   ATP + DGMP ⇌ ADP + DGDP  (cytosol)
   Genes: WP_054708665.1 or WP_065912161.1

43. Nucleoside-diphosphate kinase (ATP:dGDP) (NDPK5), EC 2.7.4.6
   ATP + DGDP ⇌ ADP + DGTP  (cytosol)

44. Diguanylate cyclase (DGUNC)
   2 GTP → 2 Diphosphate + Cyclic diguanosine monophosphate  (cytosol)
   Genes: WP_054710555.1 or WP_054711603.1 or WP_065901159.1 or WP_065901214.1 or WP_065911515.1 or WP_065928447.1 or WP_065928475.1 or WP_065928526.1 or WP_065928724.1 or WP_083215496.1 or WP_083224285.1

45. GTP amine hydrolysis (spontaneous) (GTPHs)
   GTP + H+ + H2O → Ammonium + XTP  (cytosol)
   Genes: none (spontaneous)

46. Nucleoside triphosphate pyrophosphorylase (xtp) (NTPP11), EC 3.6.1.66
   H2O + XTP → H+ + Diphosphate + Xanthosine 5'-phosphate  (cytosol)
   Genes: WP_054710626.1 or WP_056987318.1

47. Inosine hydrolase (INSH), EC 3.2.2.8
   H2O + Inosine → Hypoxanthine + D-Ribose  (cytosol)
   Genes: WP_054711669.1 or WP_054712800.1

48. Linear diguanylate phosphodiesterase (LDGUNPD)
   H2O + 5-Phosphoguanylyl(3->5)guanosine → 2 GMP + H+  (cytosol)

49. Nucleoside-diphosphate kinase (ATP:UDP) (NDPK2), EC 2.7.4.6
   ATP + UDP ⇌ ADP + UTP  (cytosol)

50. Nicotinate-nucleotide adenylyltransferase (NNATr), EC 2.7.7.18
   ATP + H+ + Nicotinate D-ribonucleotide ⇌ Deamino-NAD+ + Diphosphate  (cytosol)
   Genes: WP_065912212.1

51. 5'-nucleotidase (dCMP) (NTD3), EC 3.1.3.89
   DCMP + H2O → Deoxycytidine + Phosphate  (cytosol)
   Genes: WP_054709465.1

52. 5'-nucleotidase (CMP) (NTD4), EC 3.1.3.91
   CMP + H2O → Cytidine + Phosphate  (cytosol)
   Genes: WP_054709465.1

53. ATP:cytidine 5'-phosphotransferase (CYTDK1), EC 2.7.1.48
   ATP + Cytidine → ADP + CMP + H+  (cytosol)
   Genes: WP_054707320.1

54. Cytidine kinase (GTP) (CYTDK2), EC 2.7.1.48
   Cytidine + GTP → CMP + GDP + H+  (cytosol)
   Genes: WP_054707320.1

55. 5'-nucleotidase (dAMP) (NTD6), EC 3.1.3.89
   DAMP + H2O → Deoxyadenosine + Phosphate  (cytosol)
   Genes: WP_054709465.1

56. 5'-nucleotidase (AMP) (NTD7), EC 3.1.3.5
   AMP + H2O → Adenosine + Phosphate  (cytosol)
   Genes: WP_054709465.1

57. Adenosine kinase (ADNK1), EC 2.7.1.74
   Adenosine + ATP → ADP + AMP + H+  (cytosol)
   Genes: WP_054706789.1

58. 5'-nucleotidase (dGMP) (NTD8), EC 3.1.3.89
   DGMP + H2O → Deoxyguanosine + Phosphate  (cytosol)
   Genes: WP_054709465.1

59. Nucleoside-triphosphatase (GTP) (NTP3), EC 3.6.5.6
   GTP + H2O → GDP + H+ + Phosphate  (cytosol)
   Genes: WP_065903329.1

60. Nucleoside-triphosphatase (CTP) (NTP5), EC 3.6.1.5
   CTP + H2O → CDP + H+ + Phosphate  (cytosol)
   Genes: WP_065903329.1

61. Ribonucleoside-diphosphate reductase (ADP) (RNDR1), EC 1.17.4.1
   ADP + Reduced thioredoxin → DADP + H2O + Oxidized thioredoxin  (cytosol)
   Genes: WP_054708648.1

62. Ribonucleoside-diphosphate reductase (GDP) (RNDR2), EC 1.17.4.1
   GDP + Reduced thioredoxin → DGDP + H2O + Oxidized thioredoxin  (cytosol)
   Genes: WP_054708648.1 or (WP_065912363.1 and WP_065912368.1)

63. Ribonucleoside-diphosphate reductase (UDP) (RNDR4), EC 1.17.4.1
   Reduced thioredoxin + UDP → DUDP + H2O + Oxidized thioredoxin  (cytosol)
   Genes: WP_054708648.1

64. Uridylate kinase (dUMP) (URIDK2r), EC 2.7.4.9
   ATP + DUMP ⇌ ADP + DUDP  (cytosol)
   Genes: WP_054711450.1 or WP_065903022.1 or WP_065903130.1

65. DTMP kinase (DTMPK), EC 2.7.4.9
   ATP + DTMP ⇌ ADP + DTDP  (cytosol)
   Genes: WP_054711450.1

66. Nucleoside-diphosphate kinase (ATP:dTDP) (NDPK4), EC 2.7.4.6
   ATP + DTDP ⇌ ADP + DTTP  (cytosol)

67. Deoxyuridine kinase (ATP:Deoxyuridine) (DURIK1), EC 2.7.1.21
   ATP + Deoxyuridine → ADP + DUMP + H+  (cytosol)
   Genes: WP_054710433.1

68. 5'-nucleotidase (dUMP) (NTD1), EC 3.1.3.89
   DUMP + H2O → Deoxyuridine + Phosphate  (cytosol)
   Genes: WP_054709465.1 or WP_065912507.1

69. Thymidylate synthase (TMDS), EC 2.1.1.45
   DUMP + 5,10-Methylenetetrahydrofolate → 7,8-Dihydrofolate + DTMP  (cytosol)
   Genes: WP_065912071.1 or WP_083224332.1

70. 5'-nucleotidase (dTMP) (NTD5), EC 3.1.3.89
   DTMP + H2O → Phosphate + Thymidine  (cytosol)
   Genes: WP_054709465.1 or WP_065912507.1

71. Thymidine kinase (ATP:thymidine) (TMDK1), EC 2.7.1.21
   ATP + Thymidine → ADP + DTMP + H+  (cytosol)
   Genes: WP_054710433.1